Organism: Nocardioides marinisabuli. Proteins placed by automatic annotation (unreviewed entries).

Member: anhydro-N-acetylmuramic acid kinase (EC 2.7.1.170). Genes: anmK (BKA08_002850, A0A7Y9JQY2)
  1,6-anhydro-N-acetyl-beta-muramate + ATP + H2O = N-acetyl-D-muramate 6-phosphate + ADP + H(+) [RHEA:24952]

Pathway: peptidoglycan recycling (cell wall biogenesis) in Nocardioides marinisabuli.
